Organism: Sneathiella litorea. Proteins placed by automatic annotation (unreviewed entries).

Other members. Genes: lspA (GQE98_01325, A0A6L8W2I6)

Pathway: lipoprotein biosynthesis (signal peptide cleavage) (protein modification) in Sneathiella litorea.
